Pathway: Phenylalanine, tyrosine and tryptophan biosynthesis - Desulfobulbus propionicus
KEGG pathway dpr00400
Organism: Desulfobulbus propionicus (Prokaryotes > Bacteria > Thermodesulfobacteriota > Desulfobulbus)
Derived from the reference map by orthology, which does not show that the pathway is active here.
Class: Metabolism > Amino acid metabolism

[Shikimate pathway, phosphoenolpyruvate + erythrose-4P => chorismate (module M00022, complete in this genome)]
Step 1: Phosphoenolpyruvate + D-Erythrose 4-phosphate => 2-Dehydro-3-deoxy-D-arabino-heptonate 7-phosphate. Phosphoenolpyruvate + D-Erythrose 4-phosphate + H2O <=> 2-Dehydro-3-deoxy-D-arabino-heptonate 7-phosphate + Orthophosphate (R01826, EC 2.5.1.54). Catalysed by 3-deoxy-7-phosphoheptulonate synthase: Despr_0509.
Step 2: 2-Dehydro-3-deoxy-D-arabino-heptonate 7-phosphate => 3-Dehydroquinate. 2-Dehydro-3-deoxy-D-arabino-heptonate 7-phosphate <=> 3-Dehydroquinate + Orthophosphate (R03083, EC 4.2.3.4). Catalysed by 3-dehydroquinate synthase: Despr_1374.
Step 3: 3-Dehydroquinate <=> 3-Dehydroshikimate. 3-Dehydroquinate <=> 3-Dehydroshikimate + H2O (R03084, EC 4.2.1.10). Catalysed by 3-dehydroquinate dehydratase I: Despr_0291.
Step 4: 3-Dehydroshikimate <=> Shikimate. Shikimate + NADP+ <=> 3-Dehydroshikimate + NADPH + H+ (R02413, EC 1.1.1.25). Catalysed by shikimate dehydrogenase: Despr_0290.
Step 5: Shikimate => Shikimate 3-phosphate. ATP + Shikimate <=> ADP + Shikimate 3-phosphate (R02412, EC 2.7.1.71). Catalysed by shikimate kinase: Despr_1122, Despr_2974.
Step 6: Shikimate 3-phosphate <=> 5-O-(1-Carboxyvinyl)-3-phosphoshikimate. Phosphoenolpyruvate + Shikimate 3-phosphate <=> Orthophosphate + 5-O-(1-Carboxyvinyl)-3-phosphoshikimate (R03460, EC 2.5.1.19). Catalysed by 3-phosphoshikimate 1-carboxyvinyltransferase: Despr_0289.
Step 7: 5-O-(1-Carboxyvinyl)-3-phosphoshikimate => Chorismate. 5-O-(1-Carboxyvinyl)-3-phosphoshikimate <=> Chorismate + Orthophosphate (R01714, EC 4.2.3.5). Catalysed by chorismate synthase: Despr_0722.

[Tryptophan biosynthesis, chorismate => tryptophan (module M00023, complete in this genome)]
Step 1: Chorismate => Anthranilate. Chorismate + Ammonia <=> Anthranilate + Pyruvate + H2O (R00985, EC 4.1.3.27). Catalysed by anthranilate synthase component I: Despr_1408; anthranilate synthase component II: Despr_1407. Alternatively: Chorismate + L-Glutamine <=> Anthranilate + Pyruvate + L-Glutamate (R00986, EC 4.1.3.27). Catalysed by anthranilate synthase component I: Despr_1408; anthranilate synthase component II: Despr_1407.
Step 2: Anthranilate <=> N-(5-Phospho-D-ribosyl)anthranilate. N-(5-Phospho-D-ribosyl)anthranilate + Diphosphate <=> Anthranilate + 5-Phospho-alpha-D-ribose 1-diphosphate (R01073, EC 2.4.2.18). Catalysed by anthranilate phosphoribosyltransferase: Despr_1406.
Step 3: N-(5-Phospho-D-ribosyl)anthranilate <=> 1-(2-Carboxyphenylamino)-1-deoxy-D-ribulose 5-phosphate (R03509, EC 5.3.1.24). Catalysed by phosphoribosylanthranilate isomerase: Despr_1404.
Step 4: 1-(2-Carboxyphenylamino)-1-deoxy-D-ribulose 5-phosphate <=> Indoleglycerol phosphate. 1-(2-Carboxyphenylamino)-1-deoxy-D-ribulose 5-phosphate <=> Indoleglycerol phosphate + CO2 + H2O (R03508, EC 4.1.1.48). Catalysed by indole-3-glycerol phosphate synthase: Despr_1405.
Step 5: Indoleglycerol phosphate <=> L-Tryptophan. L-Serine + Indoleglycerol phosphate <=> L-Tryptophan + D-Glyceraldehyde 3-phosphate + H2O (R02722, EC 4.2.1.20). Catalysed by tryptophan synthase alpha chain: Despr_2345; tryptophan synthase beta chain: Despr_2346; tryptophan synthase beta chain: Despr_2376.

[Further reactions]
- Chorismate <=> Prephenate (R01715, EC 5.4.99.5). Catalysed by chorismate mutase / prephenate dehydratase: chorismate mutase (Despr_0992), Despr_2180.
- Prephenate => Phenylpyruvate. Prephenate <=> Phenylpyruvate + H2O + CO2 (R01373, EC 4.2.1.51). Catalysed by chorismate mutase / prephenate dehydratase: chorismate mutase, Despr_2180.
- Phenylpyruvate <=> L-Phenylalanine. L-Phenylalanine + 2-Oxoglutarate <=> Phenylpyruvate + L-Glutamate (R00694, EC 2.6.1.1, 2.6.1.9). Catalysed by aspartate aminotransferase: Despr_0862; histidinol-phosphate aminotransferase: Despr_3168, Despr_3306; aspartate aminotransferase: Despr_1050.
- 3-(4-Hydroxyphenyl)pyruvate <=> L-Tyrosine. L-Tyrosine + 2-Oxoglutarate <=> 3-(4-Hydroxyphenyl)pyruvate + L-Glutamate (R00734, EC 2.6.1.1, 2.6.1.9). Catalysed by aspartate aminotransferase: Despr_0862; histidinol-phosphate aminotransferase: Despr_3168, Despr_3306; aspartate aminotransferase: Despr_1050.
- L-Arogenate => L-Phenylalanine. L-Arogenate <=> L-Phenylalanine + H2O + CO2 (R00691, EC 4.2.1.51). Catalysed by chorismate mutase / prephenate dehydratase: chorismate mutase, Despr_2180.
- Indoleglycerol phosphate <=> Indole. Indoleglycerol phosphate <=> Indole + D-Glyceraldehyde 3-phosphate (R02340, EC 4.2.1.20). Catalysed by tryptophan synthase alpha chain: Despr_2345; tryptophan synthase beta chain: Despr_2346; tryptophan synthase beta chain: Despr_2376.
- Indole => L-Tryptophan. L-Serine + Indole <=> L-Tryptophan + H2O (R00674, EC 4.2.1.20). Catalysed by tryptophan synthase alpha chain: Despr_2345; tryptophan synthase beta chain: Despr_2346; tryptophan synthase beta chain: Despr_2376.

[Modules complete in this genome]
- Shikimate pathway, phosphoenolpyruvate + erythrose-4P => chorismate (M00022)
- Tryptophan biosynthesis, chorismate => tryptophan (M00023)
